A KEGG organism pathway
Organism: Nocardia sp. CS682 (Prokaryotes > Bacteria > Actinomycetota > Nocardia)
Genes are placed on KEGG's reference pathway by orthology. The organism may not use every step.

## Reaction sequence 1 (genes listed for only part of it)
Step 1: GTP => 2,5-Diamino-6-(5-phospho-D-ribosylamino)pyrimidin-4(3H)-one. GTP + 4 H2O <=> Formate + 2,5-Diamino-6-(5-phospho-D-ribosylamino)pyrimidin-4(3H)-one + 2 Orthophosphate (R00425, EC 3.5.4.25). Catalysed by GTP cyclohydrolase II: DMB37_01695; 3,4-dihydroxy 2-butanone 4-phosphate synthase / GTP cyclohydrolase II: DMB37_07135.
Step 2: 2,5-Diamino-6-(5-phospho-D-ribosylamino)pyrimidin-4(3H)-one => 5-Amino-6-(5'-phosphoribosylamino)uracil. Reaction R03459. No gene is listed for this step.
Step 3: 5-Amino-6-(5'-phosphoribosylamino)uracil => 5-Amino-6-(5'-phospho-D-ribitylamino)uracil. Reaction R03458. No gene is listed for this step.
Step 4: 5-Amino-6-(5'-phospho-D-ribitylamino)uracil => 5-Amino-6-(1-D-ribitylamino)uracil. Reaction R07280. No gene is listed for this step.
Step 5: New starting compound: D-Ribulose 5-phosphate => L-3,4-Dihydroxybutan-2-one 4-phosphate. D-Ribulose 5-phosphate <=> L-3,4-Dihydroxybutan-2-one 4-phosphate + Formate (R07281, EC 4.1.99.12). Catalysed by 3,4-dihydroxy 2-butanone 4-phosphate synthase / GTP cyclohydrolase II: DMB37_07135.
Step 6: 5-Amino-6-(1-D-ribitylamino)uracil + L-3,4-Dihydroxybutan-2-one 4-phosphate => 6,7-Dimethyl-8-(D-ribityl)lumazine. 5-Amino-6-(1-D-ribitylamino)uracil + L-3,4-Dihydroxybutan-2-one 4-phosphate <=> 6,7-Dimethyl-8-(D-ribityl)lumazine + 2 H2O + Orthophosphate (R04457, EC 2.5.1.78). Catalysed by 6,7-dimethyl-8-ribityllumazine synthase: DMB37_07130.
Step 7: 6,7-Dimethyl-8-(D-ribityl)lumazine => Riboflavin. 2 6,7-Dimethyl-8-(D-ribityl)lumazine <=> Riboflavin + 5-Amino-6-(1-D-ribitylamino)uracil (R00066, EC 2.5.1.9). Catalysed by riboflavin synthase: DMB37_07140.
Step 8: Riboflavin => FMN. ATP + Riboflavin <=> ADP + FMN (R00549, EC 2.7.1.26). Catalysed by riboflavin kinase / FMN adenylyltransferase: DMB37_09210.
Step 9: FMN => FAD. ATP + FMN <=> Diphosphate + FAD (R00161, EC 2.7.7.2). Catalysed by riboflavin kinase / FMN adenylyltransferase: DMB37_09210.

## Further reactions
* FMN => Riboflavin. FMN + H2O <=> Riboflavin + Orthophosphate (R00548, EC 3.1.3.2). Catalysed by tartrate-resistant acid phosphatase type 5: DMB37_12070, DMB37_12870.
* Reduced FMN => Dimethylbenzimidazole. Reduced FMN + Oxygen <=> Dimethylbenzimidazole + D-Erythrose 4-phosphate + H2O (R09083, EC 1.13.11.79). Catalysed by 5,6-dimethylbenzimidazole synthase: bluB (DMB37_13710).
* FMN => Reduced FMN. Reduced FMN + NADP+ <=> FMN + NADPH + H+ (R05706, EC 1.5.1.38). Catalysed by FMN reductase: DMB37_19305.

This pathway is Riboflavin metabolism - Nocardia sp. CS682.
KEGG pathway noz00740
Class: Metabolism > Metabolism of cofactors and vitamins
